L-proline degradation into L-glutamate in Tremella mesenterica

Class: Amino-acid degradation. Proteins placed by automatic annotation (unreviewed entries).

Sub-pathway: L-glutamate from L-proline
Step 2 of 2: L-glutamate gamma-semialdehyde dehydrogenase (EC 1.2.1.88). Genes: M231_04278 (A0A4Q1BLJ3)
  L-glutamate 5-semialdehyde + NAD(+) + H2O = L-glutamate + NADH + 2 H(+) [RHEA:30235]
